GMP biosynthesis in Izhakiella australiensis

Class: Purine metabolism. Proteins placed by automatic annotation (unreviewed entries).

Sub-pathway: GMP from XMP (L-Gln route)
Step 1 of 1: GMP synthase (glutamine-hydrolyzing) (EC 6.3.5.2). Genes: guaA (BTJ39_19685, A0A1S8YEK3)
  XMP + L-glutamine + ATP + H2O = GMP + L-glutamate + AMP + diphosphate + 2 H(+) [RHEA:11680]
